Protoheme biosynthesis in Cyprinus carpio

Class: Porphyrin-containing compound metabolism. Proteins placed by automatic annotation (unreviewed entries).

Sub-pathway: protoheme from protoporphyrin-IX
Step 1 of 1: protoporphyrin ferrochelatase (EC 4.98.1.1). Genes: fech (A0A8C1NRC2)
  heme b + 2 H(+) = protoporphyrin IX + Fe(2+) [RHEA:22584]
